# Cyanoamino acid metabolism - Pseudomonas denitrificans (nom. rej.)
KEGG pathway pden00460
Organism: Pseudomonas denitrificans (nom. rej.) (Prokaryotes > Bacteria > other Gammaproteobacteria > Halopseudomonas)
Projected from a reference pathway through KEGG orthologs, so not all of it need apply to this organism.
Class: Metabolism > Metabolism of other amino acids

[Reactions]
  alpha-Aminopropiononitrile => Alanine. alpha-Aminopropiononitrile + 2 H2O <=> Alanine + Ammonia (R03542, EC 3.5.5.1). Catalysed by nitrilase: F1C79_07280.
  gamma-Amino-gamma-cyanobutanoate => Glutamate. gamma-Amino-gamma-cyanobutanoate + 2 H2O <=> Glutamate + Ammonia (R01887, EC 3.5.5.1). Catalysed by nitrilase: F1C79_07280.
  L-Asparagine => L-Aspartate. L-Asparagine + H2O <=> L-Aspartate + Ammonia (R00485, EC 3.5.1.1). Catalysed by L-asparaginase: F1C79_08255.
  3-Cyano-L-alanine => gamma-Glutamyl-beta-cyanoalanine. 3-Cyano-L-alanine + L-Glutamate <=> gamma-Glutamyl-beta-cyanoalanine + H2O (R03970, EC 2.3.2.2). Catalysed by gamma-glutamyltranspeptidase / glutathione hydrolase: F1C79_10395, ggt (F1C79_26495), ggt (F1C79_29495).
  3-Aminopropiononitrile => gamma-Glutamyl-beta-aminopropiononitrile. 3-Aminopropiononitrile + L-Glutamate <=> gamma-Glutamyl-beta-aminopropiononitrile + H2O (R03971, EC 2.3.2.2). Catalysed by gamma-glutamyltranspeptidase / glutathione hydrolase: F1C79_10395, ggt.
  Dhurrin => (S)-4-Hydroxymandelonitrile. Dhurrin + H2O <=> (S)-4-Hydroxymandelonitrile + beta-D-Glucose (R10035, EC 3.2.1.21). Catalysed by beta-glucosidase: bglX (F1C79_02560).
  Glycine <=> L-Serine. 5,10-Methylenetetrahydrofolate + Glycine + H2O <=> Tetrahydrofolate + L-Serine (R00945, EC 2.1.2.1). Catalysed by glycine hydroxymethyltransferase: F1C79_23770, F1C79_29675.
  Prunasin => Mandelonitrile. Prunasin + H2O <=> Mandelonitrile + D-Glucose (R02558, EC 3.2.1.21). Catalysed by beta-glucosidase: bglX.
  Amygdalin => Prunasin. Prunasin + D-Glucose <=> Amygdalin + H2O (R02985, EC 3.2.1.21). Catalysed by beta-glucosidase: bglX.
  Lotaustralin => (2R)-2-Hydroxy-2-methylbutanenitrile. Lotaustralin + H2O <=> (2R)-2-Hydroxy-2-methylbutanenitrile + beta-D-Glucose (R10039, EC 3.2.1.21). Catalysed by beta-glucosidase: bglX.
  Linamarin => Acetone cyanohydrin. Linamarin + H2O <=> Acetone cyanohydrin + beta-D-Glucose (R10040, EC 3.2.1.21). Catalysed by beta-glucosidase: bglX.
